Cysteine and methionine metabolism - Octopus sinensis (East Asian common octopus)
KEGG pathway osn00270
Organism: Octopus sinensis (East Asian common octopus) (Eukaryotes > Animals > other Protostomes > Mollusks)
Projected from a reference pathway through KEGG orthologs, so not all of it need apply to this organism.
Class: Metabolism > Amino acid metabolism

Cysteine and methionine are sulfur-containing amino acids. Cysteine is synthesized from serine through different pathways in different organism groups. In bacteria and plants, cysteine is converted from serine (via acetylserine) by transfer of hydrogen sulfide. In animals, methionine-derived homocysteine is used as sulfur source and its condensation product with serine (cystathionine) is converted to cysteine. Cysteine is metabolized to pyruvate in multiple routes. Methionine is an essential amino acid, which animals cannot synthesize. In bacteria and plants, methionine is synthesized from aspartate. S-Adenosylmethionine (SAM), synthesized from methionine and ATP, is a methyl group donor in many important transfer reactions including DNA methylation for regulation of gene expression. SAM may also be used to regenerate methionine in the methionine salvage pathway.

## Methionine salvage pathway (module M00034, complete in this genome)
Step 1: L-Methionine => S-Adenosyl-L-methionine. Orthophosphate + Diphosphate + S-Adenosyl-L-methionine <=> ATP + L-Methionine + H2O (R00177, EC 2.5.1.6). Catalysed by S-adenosylmethionine synthetase: 115211765, 115211927, 115224668, 115224778.
Step 2: S-Adenosyl-L-methionine => S-Adenosylmethioninamine. S-Adenosyl-L-methionine + H+ <=> S-Adenosylmethioninamine + CO2 (R00178, EC 4.1.1.50). Catalysed by S-adenosylmethionine decarboxylase: 115214981.
Step 3: S-Adenosylmethioninamine => 5'-Methylthioadenosine. S-Adenosylmethioninamine + Putrescine <=> 5'-Methylthioadenosine + Spermidine (R01920, EC 2.5.1.16). Catalysed by spermidine synthase: 115217985, 115222533, 115224354, 115227431.
Step 4: 5'-Methylthioadenosine => 5-Methylthio-D-ribose. Reaction R01401. No gene is listed for this step.
Step 5: 5-Methylthio-D-ribose => S-Methyl-5-thio-D-ribose 1-phosphate. ATP + 5-Methylthio-D-ribose <=> ADP + S-Methyl-5-thio-D-ribose 1-phosphate (R04143, EC 2.7.1.100). Catalysed by 5-methylthioribose kinase: 115216774.
- Alternative to steps 4-5: 5'-Methylthioadenosine => S-Methyl-5-thio-D-ribose 1-phosphate. 5'-Methylthioadenosine + Orthophosphate <=> Adenine + S-Methyl-5-thio-D-ribose 1-phosphate (R01402, EC 2.4.2.28). Catalysed by 5'-methylthioadenosine phosphorylase: 115215759; purine-nucleoside/S-methyl-5'-thioadenosine phosphorylase / adenosine deaminase: 115209127.
Step 6: S-Methyl-5-thio-D-ribose 1-phosphate <=> S-Methyl-5-thio-D-ribulose 1-phosphate (R04420, EC 5.3.1.23). Catalysed by methylthioribose-1-phosphate isomerase: 115223703.
Step 7: S-Methyl-5-thio-D-ribulose 1-phosphate => 2,3-Diketo-5-methylthiopentyl-1-phosphate. S-Methyl-5-thio-D-ribulose 1-phosphate <=> 2,3-Diketo-5-methylthiopentyl-1-phosphate + H2O (R07392, EC 4.2.1.109). Catalysed by methylthioribulose-1-phosphate dehydratase: 115211606.
Step 8: 2,3-Diketo-5-methylthiopentyl-1-phosphate => 2-Hydroxy-3-keto-5-methylthiopentenyl-1-phosphate. Reaction R07393. No gene is listed for this step.
Step 9: 2-Hydroxy-3-keto-5-methylthiopentenyl-1-phosphate => 1,2-Dihydroxy-5-(methylthio)pent-1-en-3-one. Reaction R07394. No gene is listed for this step.
- Alternative to steps 8-9: 2,3-Diketo-5-methylthiopentyl-1-phosphate => 1,2-Dihydroxy-5-(methylthio)pent-1-en-3-one. 2,3-Diketo-5-methylthiopentyl-1-phosphate + H2O <=> 1,2-Dihydroxy-5-(methylthio)pent-1-en-3-one + Orthophosphate (R07395, EC 3.1.3.77). Catalysed by enolase-phosphatase E1: 115222489.
Step 10: 1,2-Dihydroxy-5-(methylthio)pent-1-en-3-one => 4-Methylthio-2-oxobutanoic acid. 1,2-Dihydroxy-5-(methylthio)pent-1-en-3-one + Oxygen <=> 4-Methylthio-2-oxobutanoic acid + Formate (R07364, EC 1.13.11.54). Catalysed by 1,2-dihydroxy-3-keto-5-methylthiopentene dioxygenase: 115223255.
Step 11: 4-Methylthio-2-oxobutanoic acid => L-Methionine. 4-Methylthio-2-oxobutanoic acid + L-Glutamate <=> L-Methionine + 2-Oxoglutarate (R07396, EC 2.6.1.5). Catalysed by tyrosine aminotransferase: 115226194.

## Methionine degradation (module M00035, complete in this genome)
Step 1: L-Methionine => S-Adenosyl-L-methionine. Reaction R00177 (115211765, 115211927, 115224668, 115224778), as in step 1 of module M00034.
Step 2: S-Adenosyl-L-methionine => S-Adenosyl-L-homocysteine. S-Adenosyl-L-methionine + DNA cytosine <=> S-Adenosyl-L-homocysteine + 5-Methylcytosine in DNA (R04858, EC 2.1.1.37). Catalysed by DNA (cytosine-5)-methyltransferase 1: 115223392; DNA (cytosine-5)-methyltransferase 3: 115215890.
Step 3: S-Adenosyl-L-homocysteine => L-Homocysteine. S-Adenosyl-L-homocysteine + H2O <=> Adenosine + L-Homocysteine (R00192, EC 3.13.2.1). Catalysed by adenosylhomocysteinase: 115209078, 115216611.
Step 4: L-Serine + L-Homocysteine => L-Cystathionine. L-Serine + L-Homocysteine <=> L-Cystathionine + H2O (R01290, EC 4.2.1.22). Catalysed by cystathionine beta-synthase: 115212101.

## Further reactions
- L-Cystathionine => L-Homocysteine. L-Cystathionine + H2O <=> L-Homocysteine + Ammonia + Pyruvate (R01286, EC 4.4.1.13). Catalysed by kynurenine---oxoglutarate transaminase / cysteine-S-conjugate beta-lyase / glutamine---phenylpyruvate transaminase: 115232476.
- L-Homocysteine => L-Methionine. 5-Methyltetrahydrofolate + L-Homocysteine <=> Tetrahydrofolate + L-Methionine (R00946, EC 2.1.1.13). Catalysed by 5-methyltetrahydrofolate--homocysteine methyltransferase: 115217904.
- L-Cystathionine <=> L-Cysteine. L-Cystathionine + H2O <=> L-Cysteine + Ammonia + 2-Oxobutanoate (R01001, EC 4.4.1.1). Catalysed by cystathionine gamma-lyase: 115223921.
- S-Adenosyl-L-methionine => 1-Aminocyclopropane-1-carboxylate. S-Adenosyl-L-methionine <=> 1-Aminocyclopropane-1-carboxylate + 5'-Methylthioadenosine (R00179, EC 4.4.1.14). Catalysed by 1-aminocyclopropane-1-carboxylate synthase 1/2/6: 118768601.
- O-Acetyl-L-serine + Hydrogen sulfide => L-Cysteine. O-Acetyl-L-serine + Hydrogen sulfide <=> L-Cysteine + Acetate (R00897, EC 2.5.1.47). Catalysed by cysteine synthase: 115209067.
- 1,2-Dihydroxy-5-(methylthio)pent-1-en-3-one => 3-(Methylthio)propanoate. 1,2-Dihydroxy-5-(methylthio)pent-1-en-3-one + Oxygen <=> 3-(Methylthio)propanoate + Formate + CO (R07363, EC 1.13.11.53). Catalysed by 1,2-dihydroxy-3-keto-5-methylthiopentene dioxygenase: 115223255.
- L-Homocysteine => L-Methionine. Betaine + L-Homocysteine <=> N,N-Dimethylglycine + L-Methionine (R02821, EC 2.1.1.5). Catalysed by betaine-homocysteine S-methyltransferase: 115222737, 115222981, 115223003.
- L-Homocysteine => L-Methionine. S-Methyl-L-methionine + L-Homocysteine <=> 2 L-Methionine (R11063, EC 2.1.1.10). Catalysed by homocysteine S-methyltransferase: 115222167.
- 2-Oxobutanoate <=> (S)-2-Aminobutanoate. (S)-2-Aminobutanoate + 2-Oxoglutarate <=> 2-Oxobutanoate + L-Glutamate (R10991, EC 2.6.1.42). Catalysed by branched-chain amino acid aminotransferase: 115218526.
- (S)-2-Aminobutanoate => gamma-L-Glutamyl-L-2-aminobutyrate. ATP + L-Glutamate + (S)-2-Aminobutanoate <=> ADP + Orthophosphate + gamma-L-Glutamyl-L-2-aminobutyrate (R10993, EC 6.3.2.2). Catalysed by glutamate---cysteine ligase catalytic subunit: 115210718, 115225550, 115225695, 115225855, 115225878, 115225899, 115227805; glutamate---cysteine ligase regulatory subunit: 115223151.
- gamma-L-Glutamyl-L-2-aminobutyrate => Ophthalmate. ATP + gamma-L-Glutamyl-L-2-aminobutyrate + Glycine <=> ADP + Orthophosphate + Ophthalmate (R10994, EC 6.3.2.3). Catalysed by glutathione synthase: 115211101.
- 2-Oxobutanoate <=> (S)-2-Aminobutanoate. L-Alanine + 2-Oxobutanoate <=> Pyruvate + (S)-2-Aminobutanoate (R10992, EC 2.6.1.44). Catalysed by alanine-glyoxylate transaminase / (R)-3-amino-2-methylpropionate-pyruvate transaminase: 115216892.
- L-Cysteine <=> Pyruvate. L-Cysteine + H2O <=> Hydrogen sulfide + Pyruvate + Ammonia (R00782, EC 4.4.1.1, 4.4.1.13). Catalysed by kynurenine---oxoglutarate transaminase / cysteine-S-conjugate beta-lyase / glutamine---phenylpyruvate transaminase: 115232476; cystathionine gamma-lyase: 115223921.
- L-Cysteine => 3-Sulfino-L-alanine. L-Cysteine + Oxygen <=> 3-Sulfino-L-alanine (R00893, EC 1.13.11.20). Catalysed by cysteine dioxygenase: 115219906.
- 3-Sulfino-L-alanine => 3-Sulfinylpyruvate. 3-Sulfino-L-alanine + 2-Oxoglutarate <=> 3-Sulfinylpyruvate + L-Glutamate (R02619, EC 2.6.1.1). Catalysed by aspartate aminotransferase, cytoplasmic: 115219838, 118766256; aspartate aminotransferase, mitochondrial: 115221535.
- Mercaptopyruvate => Pyruvate. Mercaptopyruvate + Thioredoxin <=> Hydrogen sulfide + Pyruvate + Thioredoxin disulfide (R03105, EC 2.8.1.2). Catalysed by thiosulfate/3-mercaptopyruvate sulfurtransferase: 115212806, 115213355, 115213494, 115227160.
- L-Cysteine <=> Mercaptopyruvate. L-Cysteine + 2-Oxoglutarate <=> Mercaptopyruvate + Glutamate (R00896, EC 2.6.1.1). Catalysed by aspartate aminotransferase, cytoplasmic: 115219838, 118766256; aspartate aminotransferase, mitochondrial: 115221535.
- L-Cysteate <=> 3-Sulfopyruvate. L-Cysteate + 2-Oxoglutarate <=> 3-Sulfopyruvate + L-Glutamate (R02433, EC 2.6.1.1). Catalysed by aspartate aminotransferase, cytoplasmic: 115219838, 118766256; aspartate aminotransferase, mitochondrial: 115221535.
- L-Cystine => Thiocysteine. L-Cystine + H2O <=> Pyruvate + Ammonia + Thiocysteine (R02408, EC 4.4.1.1, 4.4.1.13). Catalysed by kynurenine---oxoglutarate transaminase / cysteine-S-conjugate beta-lyase / glutamine---phenylpyruvate transaminase: 115232476; cystathionine gamma-lyase: 115223921.
- L-Serine => Dehydroalanine. L-Serine <=> Dehydroalanine + H2O (R00590, EC 4.3.1.17). Catalysed by L-serine/L-threonine ammonia-lyase: 115216536.
- O-Phospho-L-serine <=> 3-Phosphonooxypyruvate. O-Phospho-L-serine + 2-Oxoglutarate <=> 3-Phosphonooxypyruvate + L-Glutamate (R04173, EC 2.6.1.52). Catalysed by phosphoserine aminotransferase: 115219760.
- 3-Phosphonooxypyruvate <=> 3-Phospho-D-glycerate. 3-Phospho-D-glycerate + NAD+ <=> 3-Phosphonooxypyruvate + NADH + H+ (R01513, EC 1.1.1.95). Catalysed by D-3-phosphoglycerate dehydrogenase / 2-oxoglutarate reductase: 115215657.
- O-Phospho-L-serine => L-Cysteine. O-Phospho-L-serine + Hydrogen sulfide <=> L-Cysteine + Orthophosphate (R07274, EC 2.5.1.47). Catalysed by cysteine synthase: 115209067.
- (2R)-3-Sulfolactate <=> 3-Sulfopyruvate. (2R)-3-Sulfolactate + NAD+ <=> 3-Sulfopyruvate + NADH + H+ (R07136, EC 1.1.1.37). Catalysed by malate dehydrogenase: 115222588; malate dehydrogenase: 115212957.

## Compounds on the reference map, across all species
S-Adenosyl-L-methionine; S-Adenosyl-L-homocysteine; Pyruvate; L-Alanine; L-Aspartate; Glutathione; Sulfate; L-Serine; L-Methionine; Sulfite; L-Cysteine; 2-Oxobutanoate; L-Homocysteine; 5'-Methylthioadenosine; 3-Phospho-D-glycerate; L-Homoserine; Hydrogen sulfide; Methanethiol; L-Aspartate 4-semialdehyde; L-Cystine; L-Cysteate; 3-Sulfino-L-alanine; D-Cysteine; Mercaptopyruvate; O-Acetyl-L-serine; O-Phospho-L-serine; O-Acetyl-L-homoserine; O-Phospho-L-homoserine; O-Succinyl-L-homoserine; S-Adenosylmethioninamine; 4-Methylthio-2-oxobutanoic acid; 1-Aminocyclopropane-1-carboxylate; L-Homocystine; Thiocysteine; Dehydroalanine; L-Cystathionine; (S)-2-Aminobutanoate; L-Methionine S-oxide; 4-Phospho-L-aspartate; 5-Methylthio-D-ribose; N-Formylmethionine; 3-Phosphonooxypyruvate; S-Inosyl-L-homocysteine; S-Ribosyl-L-homocysteine; S-Methyl-5-thio-D-ribose 1-phosphate; S-Methyl-5-thio-D-ribulose 1-phosphate; Nicotianamine; Aminoacyl-L-methionine; S-Glutathionyl-L-cysteine; 3-Sulfinylpyruvate; 3-Sulfopyruvate; 3-Mercaptolactate; S-Sulfo-L-cysteine; Ethylene; 3-(Methylthio)propanoate; Sulfur dioxide; 1-Deoxy-D-xylulose 5-phosphate; HSO3-; (S)-3-Sulfolactate; (2R)-3-Sulfolactate; 1,2-Dihydroxy-5-(methylthio)pent-1-en-3-one; 2,3-Diketo-5-methylthiopentyl-1-phosphate; 2-Hydroxy-3-keto-5-methylthiopentenyl-1-phosphate; N-Acyl-L-homoserine lactone; 5'-S-Methyl-5'-thioinosine; gamma-L-Glutamyl-L-2-aminobutyrate; Ophthalmate; S-Methyl-1-thio-D-xylulose 5-phosphate

## Modules complete in this genome
- Methionine degradation (M00035)
- Methionine salvage pathway (M00034)
- Cysteine biosynthesis, homocysteine + serine => cysteine (M00338)

## Related pathways
- Glycolysis / Gluconeogenesis; Alanine, aspartate and glutamate metabolism; Glycine, serine and threonine metabolism; Valine, leucine and isoleucine biosynthesis; Taurine and hypotaurine metabolism; Glutathione metabolism; Pyruvate metabolism; Propanoate metabolism; Pantothenate and CoA biosynthesis; Terpenoid backbone biosynthesis; Sulfur metabolism
